A KEGG organism pathway
Organism: Blautia argi (Prokaryotes > Bacteria > Clostridia > Blautia)
Projected from a reference pathway through KEGG orthologs, so not all of it need apply to this organism.

Reactions
- L-Glutamate <=> Ammonia + 2-Oxoglutarate. L-Glutamate + NADP+ + H2O <=> 2-Oxoglutarate + Ammonia + NADPH + H+ (R00248, EC 1.4.1.4). Catalysed by glutamate dehydrogenase (NADP+): DQQ01_05320.
- L-Glutamate => L-Glutamine. ATP + L-Glutamate + Ammonia <=> ADP + Orthophosphate + L-Glutamine (R00253, EC 6.3.1.2). Catalysed by glutamine synthetase: DQQ01_03965, DQQ01_08920, DQQ01_08940.
- L-Glutamine => Ammonia + L-Glutamate. L-Glutamine + H2O <=> L-Glutamate + Ammonia (R00256, EC 6.3.5.5). Catalysed by carbamoyl-phosphate synthase large subunit: DQQ01_08890, DQQ01_13115; carbamoyl-phosphate synthase small subunit: DQQ01_08895, DQQ01_13120.
- L-Glutamine => Carbamoyl phosphate. 2 ATP + L-Glutamine + HCO3- + H2O <=> 2 ADP + Orthophosphate + L-Glutamate + Carbamoyl phosphate (R00575, EC 6.3.5.5). Catalysed by carbamoyl-phosphate synthase large subunit: DQQ01_08890, DQQ01_13115; carbamoyl-phosphate synthase small subunit: DQQ01_08895, DQQ01_13120.
- L-Glutamine => D-Glucosamine 6-phosphate. L-Glutamine + D-Fructose 6-phosphate <=> L-Glutamate + D-Glucosamine 6-phosphate (R00768, EC 2.6.1.16). Catalysed by glutamine---fructose-6-phosphate transaminase (isomerizing): glmS (DQQ01_08905).
- L-Glutamine => 5-Phosphoribosylamine. 5-Phosphoribosylamine + Diphosphate + L-Glutamate <=> L-Glutamine + 5-Phospho-alpha-D-ribose 1-diphosphate + H2O (R01072, EC 2.4.2.14). Catalysed by amidophosphoribosyltransferase: DQQ01_08900, DQQ01_11780.
- L-Aspartate <=> Oxaloacetate. L-Aspartate + 2-Oxoglutarate <=> Oxaloacetate + L-Glutamate (R00355, EC 2.6.1.1). Catalysed by aspartate aminotransferase: DQQ01_13830.
- L-Aspartate => Oxaloacetate. L-Aspartate + H2O + Oxygen <=> Oxaloacetate + Ammonia + Hydrogen peroxide (R00357, EC 1.4.3.16). Catalysed by L-aspartate oxidase: DQQ01_08255.
- L-Aspartate => L-Asparagine. ATP + L-Aspartate + Ammonia <=> AMP + Diphosphate + L-Asparagine (R00483, EC 6.3.1.1). Catalysed by aspartate--ammonia ligase: DQQ01_13495.
- L-Asparagine => L-Aspartate. L-Asparagine + H2O <=> L-Aspartate + Ammonia (R00485, EC 3.5.1.1). Catalysed by L-asparaginase: DQQ01_01885.
- L-Aspartate <=> L-Asparagine. ATP + L-Aspartate + L-Glutamine + H2O <=> AMP + Diphosphate + L-Asparagine + L-Glutamate (R00578, EC 6.3.5.4). Catalysed by asparagine synthase (glutamine-hydrolysing): DQQ01_08915, asnB (DQQ01_10750).
- L-Aspartate => N6-(1,2-Dicarboxyethyl)-AMP. GTP + IMP + L-Aspartate <=> GDP + Orthophosphate + N6-(1,2-Dicarboxyethyl)-AMP (R01135, EC 6.3.4.4). Catalysed by adenylosuccinate synthase: DQQ01_11920.
- N6-(1,2-Dicarboxyethyl)-AMP => Fumarate. N6-(1,2-Dicarboxyethyl)-AMP <=> Fumarate + AMP (R01083, EC 4.3.2.2). Catalysed by adenylosuccinate lyase: DQQ01_11930.
- L-Aspartate => N-Carbamoyl-L-aspartate. Carbamoyl phosphate + L-Aspartate <=> Orthophosphate + N-Carbamoyl-L-aspartate (R01397, EC 2.1.3.2). Catalysed by aspartate carbamoyltransferase catalytic subunit: DQQ01_08695; aspartate carbamoyltransferase regulatory subunit: DQQ01_08700.
- L-Aspartate => N-(L-Arginino)succinate. ATP + L-Citrulline + L-Aspartate <=> AMP + Diphosphate + N-(L-Arginino)succinate (R01954, EC 6.3.4.5). Catalysed by argininosuccinate synthase: DQQ01_13395.
- N-(L-Arginino)succinate => Fumarate. N-(L-Arginino)succinate <=> Fumarate + L-Arginine (R01086, EC 4.3.2.1). Catalysed by argininosuccinate lyase: argH (DQQ01_08325).

Compounds on the reference map, across all species
Ammonia; Pyruvate; L-Glutamate; 2-Oxoglutarate; Oxaloacetate; L-Alanine; Succinate; L-Aspartate; L-Glutamine; Fumarate; L-Asparagine; Citrate; Carbamoyl phosphate; Succinate semialdehyde; 4-Aminobutanoate; D-Glucosamine 6-phosphate; D-Aspartate; N-Carbamoyl-L-aspartate; 2-Oxoglutaramate; N-Acetyl-L-aspartate; 2-Oxosuccinamate; 5-Phosphoribosylamine; N-(L-Arginino)succinate; N6-(1,2-Dicarboxyethyl)-AMP; (S)-1-Pyrroline-5-carboxylate; N-Acetylaspartylglutamate; beta-Citryl-L-glutamate; N-Acetylaspartylglutamylglutamate

Name of this pathway: Alanine, aspartate and glutamate metabolism - Blautia argi
KEGG pathway blau00250
Class: Metabolism > Amino acid metabolism

Related pathways
- Glycolysis / Gluconeogenesis; Citrate cycle (TCA cycle); Arginine biosynthesis; Purine metabolism; Pyrimidine metabolism; Glycine, serine and threonine metabolism; Monobactam biosynthesis; Lysine biosynthesis; Arginine and proline metabolism; Histidine metabolism; Cyanoamino acid metabolism; D-Amino acid metabolism; Glutathione metabolism; Amino sugar and nucleotide sugar metabolism; Pyruvate metabolism; Glyoxylate and dicarboxylate metabolism; Butanoate metabolism; C5-Branched dibasic acid metabolism; Nicotinate and nicotinamide metabolism; Pantothenate and CoA biosynthesis; Porphyrin metabolism; Nitrogen metabolism
